Organism: Mus musculus (translated from human by orthology)

Regulation collected from pathway and interaction resources:
1. Binding partners, no direction known: Ddx19b [HPRD, SPIKE; PMID 16169070]; Gadd45g [HPRD, HuRI, IntAct, SPIKE; PMID 16189514, 25416956, 31515488, 32296183]; Krt40 [HuRI, IntAct; PMID 25416956, 32296183]

Target: Rwdd2b
Identifier: Q99M03
Protein name: RWD domain-containing protein 2B